Organism: Chrysemys picta bellii. Proteins placed by automatic annotation (unreviewed entries).

Sub-pathway: L-arginine from L-ornithine and carbamoyl phosphate
Step 2 of 3: argininosuccinate synthase (EC 6.3.4.5). Genes: ASS1 (A0A8C3PCF1)
  L-citrulline + L-aspartate + ATP = 2-(N(omega)-L-arginino)succinate + AMP + diphosphate + H(+) [RHEA:10932]

Pathway: L-arginine biosynthesis (amino-acid biosynthesis) in Chrysemys picta bellii.
